A KEGG organism pathway
Organism: Nocardia vulneris (Prokaryotes > Bacteria > Actinomycetota > Nocardia)
The steps and any description are KEGG's general ones. This genome's genes are matched to them by orthology.
Only part of this genome's gene assignments is listed here.

Genes
* V7968_13695: 16S ribosomal RNA [K01977]
* V7968_17840: 16S ribosomal RNA [K01977]
* V7968_25190: 16S ribosomal RNA [K01977]
* V7968_13700: 23S ribosomal RNA [K01980]
* V7968_17845: 23S ribosomal RNA [K01980]
* V7968_25195: 23S ribosomal RNA [K01980]
* rrf (V7968_13705): (GenBank) 5S ribosomal RNA [K01985]
* rrf (V7968_17850): (GenBank) 5S ribosomal RNA [K01985]
* rrf (V7968_25200): (GenBank) 5S ribosomal RNA [K01985]
* rplA (V7968_03670): (GenBank) 50S ribosomal protein L1 [K02863]
* rplJ (V7968_03655): (GenBank) 50S ribosomal protein L10 [K02864]
* rplK (V7968_03675): (GenBank) 50S ribosomal protein L11 [K02867]
* V7968_31990: uL11 family ribosomal protein [K02867]
* rplM (V7968_12310): (GenBank) 50S ribosomal protein L13 [K02871]
* rplN (V7968_11815): (GenBank) 50S ribosomal protein L14 [K02874]
* rplO (V7968_11905): (GenBank) 50S ribosomal protein L15 [K02876]
* rplP (V7968_11615): (GenBank) 50S ribosomal protein L16 [K02878]
* rplQ (V7968_12160): (GenBank) 50S ribosomal protein L17 [K02879]
* rplR (V7968_11890): (GenBank) 50S ribosomal protein L18 [K02881]
* rplS (V7968_38995): (GenBank) 50S ribosomal protein L19 [K02884]
* rplB (V7968_11595): (GenBank) 50S ribosomal protein L2 [K02886]
* rplT (V7968_20930): (GenBank) 50S ribosomal protein L20 [K02887]
* rplU (V7968_16775): (GenBank) 50S ribosomal protein L21 [K02888]
* rplV (V7968_11605): (GenBank) 50S ribosomal protein L22 [K02890]
* rplW (V7968_11590): (GenBank) 50S ribosomal protein L23 [K02892]
* rplX (V7968_11820): (GenBank) 50S ribosomal protein L24 [K02895]
* V7968_01930: 50S ribosomal protein L25/general stress protein Ctc [K02897]
* rpmA (V7968_16780): (GenBank) 50S ribosomal protein L27 [K02899]
* rpmB (V7968_02720): (GenBank) 50S ribosomal protein L28 [K02902]
* rpmB (V7968_39410): (GenBank) 50S ribosomal protein L28 [K02902]
* rpmC (V7968_11620): (GenBank) 50S ribosomal protein L29 [K02904]
* rplC (V7968_11580): (GenBank) 50S ribosomal protein L3 [K02906]
* rpmD (V7968_11900): (GenBank) 50S ribosomal protein L30 [K02907]
* V7968_02710: type B 50S ribosomal protein L31 [K02909]
* rpmE (V7968_13610): (GenBank) 50S ribosomal protein L31 [K02909]
* rpmF (V7968_02705): (GenBank) 50S ribosomal protein L32 [K02911]
* rpmF (V7968_39345): (GenBank) 50S ribosomal protein L32 [K02911]
* rpmG (V7968_02725): (GenBank) 50S ribosomal protein L33 [K02913]
* rpmG (V7968_03700): (GenBank) 50S ribosomal protein L33 [K02913]
* rpmH (V7968_07385): (GenBank) 50S ribosomal protein L34 [K02914]
* rpmI (V7968_20925): (GenBank) 50S ribosomal protein L35 [K02916]
* rpmJ (V7968_12135): (GenBank) 50S ribosomal protein L36 [K02919]
* rplD (V7968_11585): (GenBank) 50S ribosomal protein L4 [K02926]
* rplE (V7968_11825): (GenBank) 50S ribosomal protein L5 [K02931]
* rplF (V7968_11885): (GenBank) 50S ribosomal protein L6 [K02933]
* rplL (V7968_03650): (GenBank) 50S ribosomal protein L7/L12 [K02935]
* rplI (V7968_06660): (GenBank) 50S ribosomal protein L9 [K02939]
* rpsA (V7968_20700): (GenBank) 30S ribosomal protein S1 [K02945]
* rpsJ (V7968_11575): (GenBank) 30S ribosomal protein S10 [K02946]
* rpsK (V7968_12145): (GenBank) 30S ribosomal protein S11 [K02948]
* rpsL (V7968_03370): (GenBank) 30S ribosomal protein S12 [K02950]
* rpsM (V7968_12140): (GenBank) 30S ribosomal protein S13 [K02952]
* rpsN (V7968_02730): (GenBank) 30S ribosomal protein S14 [K02954]
* V7968_11830: type Z 30S ribosomal protein S14 [K02954]
* rpsO (V7968_38240): (GenBank) 30S ribosomal protein S15 [K02956]
* rpsP (V7968_39065): (GenBank) 30S ribosomal protein S16 [K02959]
* rpsQ (V7968_11625): (GenBank) 30S ribosomal protein S17 [K02961]
* rpsR (V7968_02735): (GenBank) 30S ribosomal protein S18 [K02963]
* rpsR (V7968_06655): (GenBank) 30S ribosomal protein S18 [K02963]
* rpsS (V7968_11600): (GenBank) 30S ribosomal protein S19 [K02965]
* rpsB (V7968_38875): (GenBank) 30S ribosomal protein S2 [K02967]
* rpsT (V7968_17085): (GenBank) 30S ribosomal protein S20 [K02968]
* rpsC (V7968_11610): (GenBank) 30S ribosomal protein S3 [K02982]
* rpsD (V7968_12150): (GenBank) 30S ribosomal protein S4 [K02986]
* rpsE (V7968_11895): (GenBank) 30S ribosomal protein S5 [K02988]
* rpsF (V7968_06645): (GenBank) 30S ribosomal protein S6 [K02990]
* rpsG (V7968_03365): (GenBank) 30S ribosomal protein S7 [K02992]
* rpsH (V7968_11880): (GenBank) 30S ribosomal protein S8 [K02994]
* rpsI (V7968_12315): (GenBank) 30S ribosomal protein S9 [K02996]

Name of this pathway: Ribosome - Nocardia vulneris
KEGG pathway nvu03010
Class: Genetic Information Processing > Translation
